Pathway: ABC transporters - Micromonospora endophytica
KEGG pathway meno02010
Organism: Micromonospora endophytica (Prokaryotes > Bacteria > Actinomycetota > Micromonospora)
The steps and any description are KEGG's general ones. This genome's genes are matched to them by orthology.
Only part of this genome's gene assignments is listed here.
Class: Environmental Information Processing > Membrane transport

The ATP-binding cassette (ABC) transporters form one of the largest known protein families, and are widespread in bacteria, archaea, and eukaryotes. They couple ATP hydrolysis to active transport of a wide variety of substrates such as ions, sugars, lipids, sterols, peptides, proteins, and drugs. The structure of a prokaryotic ABC transporter usually consists of three components; typically two integral membrane proteins each having six transmembrane segments, two peripheral proteins that bind and hydrolyze ATP, and a periplasmic (or lipoprotein) substrate-binding protein. Many of the genes for the three components form operons as in fact observed in many bacterial and archaeal genomes. On the other hand, in a typical eukaryotic ABC transporter, the membrane spanning protein and the ATP-binding protein are fused, forming a multi-domain protein with the membrane-spanning domain (MSD) and the nucleotide-binding domain (NBD).

Interactions and regulation (reference wiring, genes placed by orthology):
- Sulfate/Thiosulfate is linked to the complex of cysA_2 + cysW + cysT (relation type not given).
- Orthophosphate is linked to the complex of pstB + Jiend_58870 [pstA] + pstC + Jiend_58850 [pstS] (relation type not given).
- Teichoic acid is linked to the complex of Jiend_08930 [tagH] + Jiend_08920 [tagG] (relation type not given).
- Taurine is linked to the complex of Jiend_52860 [tauB] + Jiend_52880 [tauC] + Jiend_52870 [tauA] (relation type not given).
- Alkanesulfonate is linked to the complex of ssuB2 + ssuC_1 (relation type not given).
- Oleandomycin is linked to the complex of Jiend_21990 [oleC4] + Jiend_21980 [oleC5] (relation type not given).
- Spermidine/Putrescine is linked to the complex of Jiend_18890 [potA] + Jiend_18870 [potB] + Jiend_18860 [potC] + Jiend_18900 [potD] (relation type not given).
- Fe3+ is linked to the complex of Jiend_11910 [afuC] + Jiend_11900 [afuB] + Jiend_11890 [afuA] (relation type not given).
- Molybdate is linked to the complex of Jiend_22600 [modC] + Jiend_22610 [modB] + Jiend_22620 [modA] (relation type not given).
- L-Glutamate is linked to the complex of Jiend_12230 [gluA] + Jiend_12260 [gluD] + Jiend_12250 [gluC] + Jiend_12240 [gluB] (relation type not given).
- Maltose/Maltodextrin is linked to Jiend_23000 [msmX] group (Jiend_23000 [msmX], Jiend_33330 [msmX], Jiend_49210 [msmX], Jiend_52520 [msmX], Jiend_61230 [msmX]) (relation type not given).
- Betaine/Choline/L-Proline is linked to Jiend_01440 [proX] (relation type not given).
- Betaine/Choline/L-Proline is linked to the complex of Jiend_32680 [opuA] + Jiend_32690 [opuBD]/Jiend_32700 [opuBD] + Jiend_32710 [opuC] (relation type not given).
- Galactose oligosaccharide/Cyclomaltodextrin/Maltodextrin is linked to the complex of Jiend_23000 [msmX] group + Jiend_20790 [ganQ] + Jiend_20800 [ganP] + Jiend_20810 [cycB] (relation type not given).
- L-Valine/L-Leucine/L-Isoleucine is linked to the complex of Jiend_35090 [livF]/Jiend_46860 [livF] + Jiend_35080 [livG]/Jiend_46850 [livG] + livM/Jiend_35110 [livM] + livH_1/livH_2 + Jiend_16010 [livK] group (Jiend_16010 [livK], Jiend_22560 [livK], Jiend_26400 [livK], Jiend_29210 [livK], Jiend_35070 [livK], Jiend_46820 [livK]) (relation type not given).
- Melibiose/Raffinose/Isomaltotriose is linked to the complex of Jiend_23000 [msmX] group + Jiend_01790 [msmG]/Jiend_48990 [msmG]/Jiend_57880 [msmG] + Jiend_01800 [msmF]/Jiend_49000 [msmF]/Jiend_57870 [msmF] + Jiend_01810 [msmE]/Jiend_49010 [msmE]/Jiend_57860 [msmE] (relation type not given).
- Mannitol/D-Sorbitol is linked to the complex of Jiend_23000 [msmX] group + Jiend_57360 [smoG] + Jiend_57350 [smoF] + Jiend_57340 [smoE] (relation type not given).
- Urea is linked to the complex of Jiend_62380 [urtE] + Jiend_62390 [urtD] + Jiend_62400 [urtC] + Jiend_62410 [urtB] + Jiend_62420 [urtA]/Jiend_62430 [urtA] (relation type not given).
- Sucrose/Maltose/alpha,alpha-Trehalose is linked to the complex of Jiend_15490 [aglE]/Jiend_40260 [aglE] + Jiend_23000 [msmX] group + Jiend_40240 [aglG] + Jiend_40250 [aglF] (relation type not given).
- Digalacturonate is linked to Jiend_57000 [aguG] (relation type not given).
- Aldotetraouronic acid is linked to the complex of Jiend_02490 [lplC]/Jiend_10230 [lplC]/Jiend_54730 [lplC] + Jiend_02480 [lplB]/Jiend_54740 [lplB] + Jiend_02500 [lplA]/Jiend_54750 [lplA] (relation type not given).
- Oligopeptide is linked to the complex of Jiend_37020 [oppF]/Jiend_57190 [oppF]/Jiend_57560 [oppF] + Jiend_37010 [oppD] + Jiend_37000 [oppC] + Jiend_36990 [oppB] + Jiend_36980 [oppA] (relation type not given).
- Dipeptide/Heme/5-Aminolevulinate is linked to Jiend_48840 [dppD] (relation type not given).
- alpha,alpha-Trehalose/Maltose is linked to the complex of Jiend_49200 [thuG] + Jiend_49190 [thuF] + Jiend_49180 [thuE] (relation type not given).
- N-Acetyl-D-glucosamine is linked to the complex of Jiend_48770 [ngcG] + Jiend_48760 [ngcF] + Jiend_48750 [ngcE] (relation type not given).
- Glutathione is linked to Jiend_06490 [gsiA] (relation type not given).
- Cellobiose is linked to the complex of Jiend_23000 [msmX] group + Jiend_11080 [cebG]/Jiend_14870 [cebG]/Jiend_34350 [cebG] + cebF/Jiend_11090 [cebF]/Jiend_14880 [cebF] + cebE_1/cebE_2/cebE_3 (relation type not given).
- alpha-1,5-L-Arabinobiose/alpha-1,5-L-Arabinotriose/alpha-1,5-L-Arabinotetraose is linked to Jiend_23000 [msmX] group (relation type not given).
- Chitobiose is linked to Jiend_23000 [msmX] group (relation type not given).
- Coelichelin/Fe-enterobactin is linked to the complex of Jiend_59600 [desE] + Jiend_13330 [fepD]/Jiend_59590 [fepD] + fepC/Jiend_59570 [fepC] + Jiend_13340 [fepG]/Jiend_59580 [fepG] (relation type not given).
- Fe(III)hydroxamate is linked to the complex of Jiend_09390 [fhuD] + Jiend_09380 [fhuB] + Jiend_09400 [fhuC] (relation type not given).
- D-Glucose/D-Mannose is linked to Jiend_23000 [msmX] group (relation type not given).
- Adenosine/Inosine/Uridine is linked to the complex of Jiend_20750 [bmpA] + Jiend_03980 [nupC]/Jiend_20700 [nupC] + Jiend_04000 [nupA]/Jiend_20740 [nupA] + Jiend_03990 [nupB] (relation type not given).
- Zinc cation is linked to the complex of Jiend_42490 [znuC] + Jiend_18220 [znuB]/Jiend_42480 [znuB] + Jiend_42500 [znuA] (relation type not given).
- D-Xylose is linked to the complex of Jiend_36720 [xylG] + Jiend_36710 [xylH] + Jiend_36730 [xylF] (relation type not given).
- AI-2/D-Ribose/D-Xylose is linked to the complex of Jiend_42780 [rbsA] + rbsC/Jiend_39120 [rbsC]/Jiend_42790 [rbsC] + Jiend_42800 [rbsB]/Jiend_58000 [rbsB] (relation type not given).
- D-Galactofuranose is linked to the complex of Jiend_58200 [ytfQ] + Jiend_58210 [ytfR] + Jiend_58220 [ytfT]/Jiend_58230 [ytfT] (relation type not given).
- Cobalt ion is linked to the complex of cbiQ_1 + cbiM + Jiend_16560 [cbiO] + Jiend_16580 [cbiN] (relation type not given).
- Nickel is linked to the complex of cbiQ_1 + cbiM + Jiend_16560 [cbiO] (relation type not given).
- D-Rhamnose is linked to rbsA1 (relation type not given).
- Biotin is linked to cbiQ_2/Jiend_42380 [ecfT] (relation type not given).

Genes:
- Jiend_35080: ABC transporter ATP-binding protein [K01995]
- Jiend_46850: ABC transporter ATP-binding protein [K01995]
- Jiend_35090: ABC transporter ATP-binding protein [K01996]
- Jiend_46860: ABC transporter ATP-binding protein [K01996]
- livH_1 (Jiend_35100): branched-chain amino acid ABC transporter permease [K01997]
- livH_2 (Jiend_46830): branched-chain amino acid ABC transporter permease [K01997]
- Jiend_35110: branched-chain amino acid ABC transporter permease [K01998]
- livM (Jiend_46840): branched-chain amino acid ABC transporter permease [K01998]
- Jiend_16010: ABC transporter substrate-binding protein [K01999]
- Jiend_22560: ABC transporter substrate-binding protein [K01999]
- Jiend_26400: hypothetical protein [K01999]
- Jiend_29210: branched chain amino acid ABC transporter substrate-binding protein [K01999]
- Jiend_35070: ABC transporter substrate-binding protein [K01999]
- Jiend_46820: branched chain amino acid ABC transporter substrate-binding protein [K01999]
- Jiend_01440: glycine/betaine-binding protein [K02002]
- Jiend_16560: putative ABC transporter ATP-binding protein [K02006]
- cbiM (Jiend_16590): cobalamin biosynthesis protein CbiM [K02007]
- cbiQ_1 (Jiend_16570): cobalt ECF transporter T component CbiQ [K02008]
- Jiend_16580: hypothetical protein [K02009]
- Jiend_11910: ABC transporter [K02010; EC 7.2.2.7]
- Jiend_11900: ABC transporter permease [K02011]
- Jiend_11890: iron ABC transporter substrate-binding protein [K02012]
- Jiend_22600: ABC transporter ATP-binding protein [K02017; EC 7.3.2.5]
- Jiend_22610: molybdate ABC transporter permease [K02018]
- Jiend_22620: molybdate-binding protein [K02020]
- pstB (Jiend_58880): phosphate import ATP-binding protein PstB [K02036; EC 7.3.2.1]
- pstC (Jiend_58860): phosphate transport system permease protein [K02037]
- Jiend_58870: phosphate transport system permease protein PstA [K02038]
- Jiend_58850: phosphate-binding protein [K02040]
- cysA_2 (Jiend_57610): sulfate/thiosulfate import ATP-binding protein CysA [K02045; EC 7.3.2.3]
- cysT (Jiend_57590): sulfate ABC transporter permease subunit CysT [K02046]
- cysW (Jiend_57600): sulfate ABC transporter permease subunit CysW [K02047]
- Jiend_32710: hypothetical protein [K05845]
- Jiend_32690: glycine/betaine ABC transporter permease [K05846]
- Jiend_32700: hypothetical protein [K05846]
- Jiend_32680: ABC transporter [K05847; EC 7.6.2.9]
- Jiend_20750: BMP family ABC transporter substrate-binding protein [K07335]
- Jiend_08920: hypothetical protein [K09692]
- Jiend_08930: ABC transporter ATP-binding protein [K09693; EC 7.5.2.4]
- ftsX (Jiend_18430): cell division protein FtsX [K09811]
- Jiend_18440: cell division ATP-binding protein FtsE [K09812]
- Jiend_42500: zinc ABC transporter substrate-binding protein [K09815]
- Jiend_18220: cation ABC transporter permease [K09816]
- Jiend_42480: ABC transporter [K09816]
- Jiend_42490: ABC transporter [K09817; EC 7.2.2.20]
- Jiend_12240: glutamate-binding protein [K10005]
- Jiend_12250: glutamate ABC transporter permease [K10006]
- Jiend_12260: glutamate ABC transporter permease [K10007]
- Jiend_12230: arginine ABC transporter ATP-binding protein [K10008; EC 7.4.2.1]
- Jiend_23000: sugar ABC transporter ATP-binding protein [K10112; EC 7.5.2.-]
- Jiend_33330: ABC transporter ATP-binding protein [K10112; EC 7.5.2.-]
- Jiend_49210: ABC transporter ATP-binding protein [K10112; EC 7.5.2.-]
- Jiend_52520: ABC transporter ATP-binding protein [K10112; EC 7.5.2.-]
- Jiend_61230: sugar ABC transporter ATP-binding protein [K10112; EC 7.5.2.-]
- Jiend_01810: sugar ABC transporter substrate-binding protein [K10117]
- Jiend_49010: sugar ABC transporter substrate-binding protein [K10117]
- Jiend_57860: hypothetical protein [K10117]
- Jiend_01800: sugar ABC transporter permease [K10118]
- Jiend_49000: ABC transporter permease [K10118]
- Jiend_57870: sugar ABC transporter permease [K10118]
- Jiend_01790: sugar ABC transporter permease [K10119]
- Jiend_48990: ABC transporter permease [K10119]
- Jiend_57880: sugar ABC transporter permease [K10119]
- Jiend_48750: carbohydrate ABC transporter, N-acetylglucosamine/diacetylchitobiose-binding protein [K10200]
- Jiend_48760: sugar ABC transporter permease [K10201]
- Jiend_48770: sugar ABC transporter permease [K10202]
- Jiend_57340: sugar ABC transporter substrate-binding protein [K10227]
- Jiend_57350: sugar ABC transporter permease [K10228]
- Jiend_57360: sugar ABC transporter permease [K10229]
- Jiend_15490: ABC transporter substrate-binding protein [K10232]
- Jiend_40260: alpha-glucoside ABC transporter substrate-binding protein [K10232]
- Jiend_40250: alpha-glucoside ABC transporter permease [K10233]
- Jiend_40240: sugar ABC transporter permease [K10234]
- Jiend_49180: sugar ABC transporter substrate-binding protein [K10236]
- Jiend_49190: sugar ABC transporter permease [K10237]
- Jiend_49200: sugar ABC transporter permease [K10238]
- cebE_1 (Jiend_11100): sugar ABC transporter substrate-binding protein [K10240]
- cebE_2 (Jiend_14890): ABC transporter substrate-binding protein [K10240]
- cebE_3 (Jiend_34370): ABC transporter substrate-binding protein [K10240]
- Jiend_11090: ABC transporter permease [K10241]
- Jiend_14880: ABC transporter permease [K10241]
- cebF (Jiend_34360): sugar ABC transporter permease [K10241]
- Jiend_11080: sugar ABC transporter permease [K10242]
- Jiend_14870: sugar ABC transporter permease [K10242]
- Jiend_34350: sugar ABC transporter permease [K10242]
- Jiend_42800: sugar ABC transporter substrate-binding protein [K10439]
- Jiend_58000: ABC transporter substrate-binding protein [K10439]
- rbsC (Jiend_39110): ribose ABC transporter permease [K10440]
- Jiend_39120: monosaccharide-transporting ATPase [K10440]
- Jiend_42790: ABC transporter [K10440]
- Jiend_42780: sugar ABC transporter ATP-binding protein [K10441; EC 7.5.2.7]
- Jiend_36730: sugar ABC transporter substrate-binding protein [K10543]
- Jiend_36710: ABC transporter permease [K10544]
- Jiend_36720: ABC transporter ATP-binding protein [K10545; EC 7.5.2.10]
- Jiend_58130: sugar ABC transporter substrate-binding protein [K10546]
- Jiend_58150: ABC transporter permease [K10547]
- xylG (Jiend_58140): xylose ABC transporter ATP-binding protein [K10548; EC 7.5.2.-]
- rbsA1 (Jiend_39100): ribose import ATP-binding protein RbsA 1 [K10562; EC 7.5.2.-]
- Jiend_58210: sugar ABC transporter ATP-binding protein [K10820; EC 7.5.2.9]
- Jiend_37020: ABC transporter ATP-binding protein [K10823]
- Jiend_57190: ABC transporter ATP-binding protein [K10823]
- Jiend_57560: hypothetical protein [K10823]
- Jiend_09400: ABC transporter ATP-binding protein [K10829; EC 7.2.2.16]
- Jiend_52860: putative ABC transporter, ATP-binding protein [K10831; EC 7.6.2.7]
- Jiend_18900: ABC transporter substrate-binding protein [K11069]
- Jiend_18860: ABC transporter permease [K11070]
- Jiend_18870: ABC transporter permease [K11071]
- Jiend_18890: hypothetical protein [K11072; EC 7.6.2.11]
- Jiend_62420: urea ABC transporter substrate-binding protein [K11959]
- Jiend_62430: hypothetical protein [K11959]
- Jiend_62410: branched-chain amino acid ABC transporter permease [K11960]
- Jiend_62400: urea ABC transporter permease subunit UrtC [K11961]
- Jiend_62390: ABC transporter ATP-binding protein [K11962]
- Jiend_62380: ABC transporter ATP-binding protein [K11963]
- Jiend_48840: ABC transporter ATP-binding protein [K12371]
- Jiend_06490: putative oligopeptide ABC transporter, ATP-binding protein [K13892]
- Jiend_50710: ABC transporter ATP-binding protein [K14698; EC 7.-.-.-]
- Jiend_50720: ABC transporter ATP-binding protein [K14699; EC 7.-.-.-]
- Jiend_52870: glycine/betaine ABC transporter substrate-binding protein [K15551]
- Jiend_52880: putative ABC transporter, permease protein [K15552]
- ssuC_1 (Jiend_09100): putative aliphatic sulfonates transport permease protein SsuC [K15554]
- ssuB2 (Jiend_09080): aliphatic sulfonates import ATP-binding protein SsuB 2 [K15555; EC 7.6.2.14]
- Jiend_36980: putative peptide ABC transporter DppA [K15580]
- Jiend_36990: putative dipeptide-transport integral membrane protein ABC transporter DppB [K15581]
- Jiend_37000: peptide ABC transporter permease [K15582]
- Jiend_37010: ABC transporter ATP-binding protein [K15583]
- Jiend_20810: sugar ABC transporter substrate-binding protein [K15770]
- Jiend_20800: ABC transporter permease [K15771]
- Jiend_20790: ABC transporter permease [K15772]
- Jiend_20540: hypothetical protein [K16012]
- Jiend_20530: hypothetical protein [K16013]
- Jiend_42380: ABC transporter [K16785]
- cbiQ_2 (Jiend_53830): cobalt ABC transporter permease [K16785]
- Jiend_57000: hypothetical protein [K17243]
- Jiend_02500: sugar ABC transporter substrate-binding protein [K17318]
- Jiend_54750: sugar ABC transporter substrate-binding protein [K17318]
- Jiend_02480: sugar ABC transporter permease [K17319]
- Jiend_54740: polysaccharide ABC transporter ATP-binding protein [K17319]
- Jiend_02490: sugar ABC transporter permease [K17320]
- Jiend_10230: ABC transporter permease [K17320]
- Jiend_54730: ABC transporter permease [K17320]
- Jiend_37050: ABC transporter ATPase [K18230]
- Jiend_21990: daunorubicin resistance protein DrrA family ABC transporter ATP-binding protein [K18232]
- Jiend_21980: transport permease protein [K18233]
- Jiend_20300: multidrug ABC transporter ATP-binding protein [K18887]
- Jiend_20310: multidrug ABC transporter ATP-binding protein [K18888]
- Jiend_57580: sulfate ABC transporter substrate-binding protein [K23163]
- Jiend_13330: iron ABC transporter permease [K23186]
- Jiend_59590: iron ABC transporter permease [K23186]
- Jiend_13340: hypothetical protein [K23187]
- Jiend_59580: ABC transporter permease [K23187]
- fepC (Jiend_13360): ABC transporter [K23188; EC 7.2.2.17, 7.2.2.-]
- Jiend_59570: ABC transporter [K23188; EC 7.2.2.17, 7.2.2.-]
- Jiend_09390: ABC transporter substrate-binding protein [K23227]
- Jiend_09380: iron-hydroxamate transporter permease subunit [K23228]
- Jiend_58200: LacI family transcriptional regulator [K23508]
- Jiend_58220: sugar ABC transporter permease [K23509]
- Jiend_58230: sugar ABC transporter permease [K23509]
- Jiend_03990: hypothetical protein [K23535]
- Jiend_03980: ABC transporter permease [K23536]
- Jiend_20700: ABC transporter permease [K23536]
- Jiend_04000: sugar ABC transporter ATP-binding protein [K23537]
- Jiend_20740: ABC transporter [K23537]
- Jiend_59600: ABC transporter substrate-binding protein [K25287]
